# Propanoate metabolism - Blautia producta DSM 935
KEGG pathway bcoc00640
Organism: Blautia producta DSM 935 (Prokaryotes > Bacteria > Clostridia > Blautia)
Derived from the reference map by orthology, which does not show that the pathway is active here.
Class: Metabolism > Carbohydrate metabolism

Reactions
- Propanoyl-CoA <=> Propenoyl-CoA. Electron-transferring flavoprotein + Propanoyl-CoA <=> Reduced electron-transferring flavoprotein + Propenoyl-CoA (R04432, EC 1.3.8.1). Catalysed by butyryl-CoA dehydrogenase: bcd (BLCOC_54050).
- 3-Oxopropanoate => Acetyl-CoA. 3-Oxopropanoate + CoA + NAD+ <=> Acetyl-CoA + CO2 + NADH + H+ (R00705, EC 1.2.1.18, 1.2.1.27). Catalysed by malonate-semialdehyde dehydrogenase (acetylating) / methylmalonate-semialdehyde dehydrogenase: iolA (BLCOC_18960).
- 3-Oxopropanoate => Acetyl-CoA. 3-Oxopropanoate + CoA + NADP+ <=> Acetyl-CoA + CO2 + NADPH + H+ (R00706, EC 1.2.1.18). Catalysed by malonate-semialdehyde dehydrogenase (acetylating) / methylmalonate-semialdehyde dehydrogenase: iolA.
- Oxaloacetate + Propanoyl-CoA <=> 2-Methylcitrate. 2-Methylcitrate + CoA <=> Propanoyl-CoA + Oxaloacetate + H2O (R00931, EC 2.3.3.5). Catalysed by 2-methylcitrate synthase: gltA (BLCOC_39630).
- Propanoate <=> Propanoyl-CoA. ATP + Propanoate + CoA <=> ADP + Orthophosphate + Propanoyl-CoA (R00920, EC 6.2.1.13). Catalysed by acetate---CoA ligase (ADP-forming): fcs1_1 (BLCOC_17260), fcs1_2 (BLCOC_43070), fcs1_3 (BLCOC_54290).
- Propanoyl-CoA => 2-Oxobutanoate. 2 Oxidized ferredoxin + 2-Oxobutanoate + CoA <=> 2 Reduced ferredoxin + Propanoyl-CoA + CO2 + 2 H+ (R01199, EC 1.2.7.1). Catalysed by pyruvate ferredoxin oxidoreductase alpha subunit: BLCOC_10800; pyruvate ferredoxin oxidoreductase gamma subunit: ndhI_1 (BLCOC_10790).
- Propanoyl phosphate <=> Propanoyl-CoA. Propanoyl-CoA + Orthophosphate <=> Propanoyl phosphate + CoA (R00921, EC 2.3.1.8). Catalysed by phosphate acetyltransferase: eutD (BLCOC_53980); putative phosphotransacetylase: pduL_2 (BLCOC_51490).
- 2-Oxobutanoate <=> Propanoyl-CoA. 2-Oxobutanoate + CoA <=> Propanoyl-CoA + Formate (R06987, EC 2.3.1.54). Catalysed by formate C-acetyltransferase: pflB_1 (BLCOC_25650), pflB_2 (BLCOC_25720).
- Propanoate <=> Propanoyl phosphate. ATP + Propanoate <=> ADP + Propanoyl phosphate (R01353, EC 2.7.2.1). Catalysed by acetate kinase: ackA (BLCOC_33930).
- beta-Alanine <=> 3-Oxopropanoate. beta-Alanine + 2-Oxoglutarate <=> 3-Oxopropanoate + L-Glutamate (R00908, EC 2.6.1.19). Catalysed by 4-aminobutyrate aminotransferase / (S)-3-amino-2-methylpropionate transaminase / 5-aminovalerate transaminase: davT (BLCOC_29890).
- Acetyl-CoA => Malonyl-CoA. ATP + Acetyl-CoA + HCO3- <=> ADP + Orthophosphate + Malonyl-CoA (R00742, EC 6.4.1.2). Catalysed by acetyl-CoA carboxylase, biotin carboxylase subunit: accC (BLCOC_37490); acetyl-CoA carboxylase biotin carboxyl carrier protein: accB (BLCOC_37510).
- (S)-Methylmalonate semialdehyde => Propanoyl-CoA. (S)-Methylmalonate semialdehyde + CoA + NAD+ <=> Propanoyl-CoA + CO2 + NADH + H+ (R00935, EC 1.2.1.27). Catalysed by malonate-semialdehyde dehydrogenase (acetylating) / methylmalonate-semialdehyde dehydrogenase: iolA.
- 2-Hydroxybutanoic acid <=> 2-Oxobutanoate. 2-Hydroxybutanoic acid + NAD+ <=> 2-Oxobutanoate + NADH + H+ (R01000, EC 1.1.1.27). Catalysed by L-lactate dehydrogenase: ldh1 (BLCOC_07510), ldh (BLCOC_10020).
- Glycerone phosphate => Methylglyoxal. Glycerone phosphate <=> Methylglyoxal + Orthophosphate (R01016, EC 4.2.3.3). Catalysed by methylglyoxal synthase: mgsA_1 (BLCOC_22110), mgsA_2 (BLCOC_28220), mgsA_3 (BLCOC_31680).
- Hydroxyacetone => Propane-1,2-diol. Propane-1,2-diol + NAD+ <=> Hydroxyacetone + NADH + H+ (R10717, EC 1.1.1.6). Catalysed by glycerol dehydrogenase: dhaD (BLCOC_29090).
- (S)-Lactaldehyde <=> Methylglyoxal. (S)-Lactaldehyde + NADP+ <=> Methylglyoxal + NADPH + H+ (R02260, EC 1.1.1.283). Catalysed by methylglyoxal/glyoxal reductase: yvgN (BLCOC_33200).
- (S)-Lactaldehyde <=> Methylglyoxal. (S)-Lactaldehyde + NAD+ <=> Methylglyoxal + NADH + H+ (R10715, EC 1.1.1.6). Catalysed by glycerol dehydrogenase: dhaD.
